# Homologous recombination - Chryseobacterium balustinum
KEGG pathway cbp03440
Organism: Chryseobacterium balustinum (Prokaryotes > Bacteria > Bacteroidota > Chryseobacterium)
Genes are placed on KEGG's reference pathway by orthology. The organism may not use every step.
Only part of this genome's gene assignments is listed here.
Class: Genetic Information Processing > Replication and repair

[Genes]
EB354_13865: polyribonucleotide nucleotidyltransferase [K00962; EC 2.7.7.8]
ruvC (EB354_21850): crossover junction endodeoxyribonuclease RuvC [K01159; EC 3.1.21.10]
dnaB (EB354_18605): replicative DNA helicase [K02314; EC 5.6.2.3]
EB354_12355: DNA primase [K02316; EC 2.7.7.101]
polA (EB354_13690): DNA polymerase I [K02335; EC 2.7.7.7]
EB354_12960: DNA polymerase III subunit alpha [K02337; EC 2.7.7.7]
dnaN (EB354_11785): DNA polymerase III subunit beta [K02338; EC 2.7.7.7]
holA (EB354_09580): DNA polymerase III subunit delta [K02340; EC 2.7.7.7]
EB354_14625: DNA polymerase III subunit delta' [K02341; EC 2.7.7.7]
EB354_01360: 3'-5' exonuclease [K02342; EC 2.7.7.7]
EB354_06540: DNA polymerase III subunit epsilon [K02342; EC 2.7.7.7]
EB354_19125: 3'-5' exonuclease [K02342; EC 2.7.7.7]
EB354_22720: exonuclease [K02342; EC 2.7.7.7]
dnaX (EB354_07265): DNA polymerase III subunit gamma/tau [K02343; EC 2.7.7.7]
ssb (EB354_06375): single-strand DNA-binding protein [K03111]
ssb (EB354_14210): single-strand DNA-binding protein [K03111]
EB354_12120: type IA DNA topoisomerase [K03169; EC 5.6.2.1]
EB354_14055: type IA DNA topoisomerase [K03169; EC 5.6.2.1]
EB354_17410: SMC family ATPase [K03546]
ruvB (EB354_22430): Holliday junction branch migration DNA helicase RuvB [K03551; EC 5.6.2.4]
recA (EB354_00715): recombination protein RecA [K03553]
recO (EB354_15880): DNA repair protein RecO (recombination protein O) [K03584]
EB354_01015: RecQ family ATP-dependent DNA helicase [K03654; EC 5.6.2.4]
recQ (EB354_06160): DNA helicase RecQ [K03654; EC 5.6.2.4]
recQ (EB354_22305): DNA helicase RecQ [K03654; EC 5.6.2.4]
EB354_14045: DeoR family transcriptional regulator [K03655; EC 5.6.2.4]
recG (EB354_15850): ATP-dependent DNA helicase RecG [K03655; EC 5.6.2.4]
EB354_01630: ATP-dependent DNA helicase [K03657; EC 5.6.2.4]
priA (EB354_12665): primosomal protein N' [K04066; EC 5.6.2.4]
recR (EB354_01605): recombination protein RecR [K06187]
recJ (EB354_17825): single-stranded-DNA-specific exonuclease [K07462; EC 3.1.-.-]
